Organism: Lotus japonicus
Source: MapMan bin assignment (MapMan store resource 543)

Genes assigned to this bin (2):
- lotjagi1g1v0516200
- lotjagi5g1v0169700

MapMan bin: Protein biosynthesis > organelle machinery > mitochondrial ribosome biogenesis > large ribosomal subunit proteome > component uL24m
Identifier: 17.6.1.2.22
Parent bin: Protein biosynthesis > organelle machinery > mitochondrial ribosome biogenesis > large ribosomal subunit proteome
